# STK36
Organism: Homo sapiens
Evidence: text mining, prediction, high-throughput screens or automatic expansion of pathway diagrams; not curated as such by hand
Identifier: Q9NRP7
Protein name: Serine/threonine-protein kinase 36

Text-mined or predicted regulation:
- PATZ1 (POZ-, AT hook-, and zinc finger-containing protein 1) induces transcription of STK36 [ExTRI; PMID 24336083]
- Transcription factors without a cited paper, each regulates transcription of STK36: CTCF, FOS, GATA3, HNF4A [PAZAR, DoRothEA confidence D]